Protein pupylation in Saccharothrix variisporea

Class: Protein modification. Proteins placed by automatic annotation (unreviewed entries).

Other members. Genes: pafA (DFJ66_1453, A0A495X2N3)
